NAD(+) biosynthesis in Ureibacillus xyleni

Class: Cofactor biosynthesis. Proteins placed by automatic annotation (unreviewed entries).

Sub-pathway: iminoaspartate from L-aspartate (oxidase route)
Step 1 of 1: L-aspartate oxidase (EC 1.4.3.16). Genes: SAMN05880501_103159 (A0A285S765)
  L-aspartate + O2 = iminosuccinate + H2O2 [RHEA:25876]

Sub-pathway: nicotinate D-ribonucleotide from nicotinate
Step 1 of 1: nicotinate phosphoribosyltransferase (EC 6.3.4.21). Genes: SAMN05880501_10288 (A0A285S1K1)
  5-phospho-alpha-D-ribose 1-diphosphate + nicotinate + ATP + H2O = nicotinate beta-D-ribonucleotide + ADP + phosphate + diphosphate [RHEA:36163]

Sub-pathway: quinolinate from iminoaspartate
Step 1 of 1: quinolinate synthase (EC 2.5.1.72). Genes: nadA (SAMN05880501_103161, A0A285SBG8)
  iminosuccinate + dihydroxyacetone phosphate = quinolinate + phosphate + 2 H2O + H(+) [RHEA:25888]

Sub-pathway: nicotinate D-ribonucleotide from quinolinate
Step 1 of 1: nicotinate-nucleotide diphosphorylase (carboxylating) (EC 2.4.2.19). Genes: SAMN05880501_103160 (A0A285SBY8)
  nicotinate beta-D-ribonucleotide + CO2 + diphosphate = quinolinate + 5-phospho-alpha-D-ribose 1-diphosphate + 2 H(+) [RHEA:12733]

Sub-pathway: deamido-NAD(+) from nicotinate D-ribonucleotide
Step 1 of 1: nicotinate-nucleotide adenylyltransferase (EC 2.7.7.18). Genes: nadD (SAMN05880501_11216, A0A285TJ36)
  nicotinate beta-D-ribonucleotide + ATP + H(+) = deamido-NAD(+) + diphosphate [RHEA:22860]

Sub-pathway: NAD(+) from deamido-NAD(+) (ammonia route)
Step 1 of 1: NAD(+) synthase (EC 6.3.1.5). Genes: nadE (SAMN05880501_10289, A0A285S136)
  deamido-NAD(+) + NH4(+) + ATP = AMP + diphosphate + NAD(+) + H(+) [RHEA:21188]
